Organism: Lotus japonicus
Source: MapMan bin assignment (PLAZA 5.0)

Genes assigned to this bin (1):
- Lj3g0022418

MapMan bin: Nutrient uptake > metal homeostasis > iron > chelation-based strategy uptake > iron-mobilizing coumarin biosynthesis > scopoletin 8-hydroxylase
Identifier: 25.4.2.2.3.2
Parent bin: Nutrient uptake > metal homeostasis > iron > chelation-based strategy uptake > iron-mobilizing coumarin biosynthesis
